DUMP biosynthesis in Trichinella pseudospiralis

Class: Pyrimidine metabolism. Proteins placed by automatic annotation (unreviewed entries).

Sub-pathway: dUMP from dCTP (dUTP route)
Step 2 of 2: dUTP diphosphatase (EC 3.6.1.23). Genes: Dut (T4A_5680, A0A0V1EY23)
  dUTP + H2O = dUMP + diphosphate + H(+) [RHEA:10248]

Not placed at a step:
Other members. Genes: Dut (T4D_12178, A0A0V1G3S6)
